3-deoxy-D-manno-octulosonate biosynthesis in Prevotella brunnea

Class: Carbohydrate biosynthesis. Proteins placed by automatic annotation (unreviewed entries).

Sub-pathway: 3-deoxy-D-manno-octulosonate from D-ribulose 5-phosphate
Step 2 of 3: 3-deoxy-8-phosphooctulonate synthase (EC 2.5.1.55). Genes: ETF27_00865 (A0A5C8GMQ9)
  D-arabinose 5-phosphate + phosphoenolpyruvate + H2O = 3-deoxy-alpha-D-manno-2-octulosonate-8-phosphate + phosphate [RHEA:14053]
